Pathway: Toll and Imd signaling pathway - Salvelinus namaycush (lake trout)
KEGG pathway snh04624
Organism: Salvelinus namaycush (lake trout) (Eukaryotes > Animals > Fishes > other Teleostei)
Projected from a reference pathway through KEGG orthologs, so not all of it need apply to this organism.
Class: Organismal Systems > Immune system

Interactions and regulation (reference wiring, genes placed by orthology)
- 120066164 [IRAK4] binds myd88 and irak1.
- irak1 activates 120019583 [NFKBIA] by phosphorylation.
- 120045059 [FBXW1_11] group (120045059 [FBXW1_11], 120048172 [FBXW1_11], 120057210 [FBXW1_11], 120062303 [FBXW1_11]) activates 120019583 [NFKBIA] by ubiquitination.
- 120051672 [DUOX]/120065946 [DUOX] activates Hydrogen peroxide.
- mapk12a group (mapk12a, mapk13, 120031745 [P38], 120031746 [P38], 120049930 [P38], 120049931 [P38], 120057678 [P38], 120058796 [P38], 120059107 [P38], 120060612 [P38], 120060986 [P38], 120065006 [P38], 120066420 [P38]) activates atf2 by phosphorylation.
- ube2d4 group (ube2d4, ube2d2, 120017683 [UBE2D], 120021492 [UBE2D], 120038401 [UBE2D], 120042705 [UBE2D], 120042709 [UBE2D], 120046584 [UBE2D], 120048159 [UBE2D], 120057308 [UBE2D], 120062368 [UBE2D], 120062451 [UBE2D], 120063241 [UBE2D]) binds ube2v2 group (ube2v2, 120020281 [UBE2V], 120061129 [UBE2V], 120064331 [UBE2V], 120065425 [UBE2V]) and birc2.
- ube2v2 group binds 120032047 [UBE2N] group (120032047 [UBE2N], 120050001 [UBE2N], 120054064 [UBE2N], 120066405 [UBE2N]).
- birc2 binds 120032047 [UBE2N] group.
- birc2 binds casp8 group (casp8, 120020200 [CASP8], 120056102 [CASP8], 120058267 [CASP8], 120063683 [CASP8]) (ubiquitination).
- 120019658 [MAP3K7] group (120019658 [MAP3K7], 120023627 [MAP3K7], 120024287 [MAP3K7], 120059771 [MAP3K7]) activates 120039715 [MAP2K7]/120066408 [MAP2K7] by phosphorylation.
- 120019658 [MAP3K7] group binds 120019676 [MAP3K7IP2]/120024108 [MAP3K7IP2].
- 120039715 [MAP2K7]/120066408 [MAP2K7] activates mapk10 group (mapk10, 120017495 [JNK], 120017496 [JNK], 120021529 [JNK], 120025947 [JNK], 120030103 [JNK], 120046176 [JNK], 120046442 [JNK], 120048203 [JNK]) by phosphorylation.
- ikbkb activates 120048158 [NFKB1]/120062367 [NFKB1] by phosphorylation.
- faf1/120052513 [FAF1] inhibits 120048158 [NFKB1]/120062367 [NFKB1].

Genes
- 120048158: nuclear factor NF-kappa-B p105 subunit-like isoform X1 [K02580]
- 120062367: nuclear factor NF-kappa-B p105 subunit-like isoform X1 [K02580]
- 120045059: F-box/WD repeat-containing protein 11-like [K03362]
- 120048172: F-box/WD repeat-containing protein 11-like [K03362]
- 120057210: F-box/WD repeat-containing protein 11-like isoform X1 [K03362]
- 120062303: F-box/WD repeat-containing protein 11 isoform X1 [K03362]
- casp8 (120020199): caspase-8 [K04398; EC 3.4.22.61]
- 120020200: caspase-8-like [K04398; EC 3.4.22.61]
- 120056102: caspase-8-like isoform X1 [K04398; EC 3.4.22.61]
- 120058267: caspase-8-like [K04398; EC 3.4.22.61]
- 120063683: caspase-8-like [K04398; EC 3.4.22.61]
- 120019676: TGF-beta-activated kinase 1 and MAP3K7-binding protein 2-like isoform X1 [K04404]
- 120024108: TGF-beta-activated kinase 1 and MAP3K7-binding protein 2-like isoform X1 [K04404]
- 120019658: mitogen-activated protein kinase kinase kinase 7-like isoform X1 [K04427; EC 2.7.11.25]
- 120023627: mitogen-activated protein kinase kinase kinase 7-like [K04427; EC 2.7.11.25]
- 120024287: mitogen-activated protein kinase kinase kinase 7-like isoform X1 [K04427; EC 2.7.11.25]
- 120059771: mitogen-activated protein kinase kinase kinase 7-like [K04427; EC 2.7.11.25]
- map3k4 (120029587): mitogen-activated protein kinase kinase kinase 4 isoform X1 [K04428; EC 2.7.11.25]
- 120041312: mitogen-activated protein kinase kinase kinase 4-like isoform X1 [K04428; EC 2.7.11.25]
- 120039715: dual specificity mitogen-activated protein kinase kinase 7-like isoform X1 [K04431; EC 2.7.12.2]
- 120066408: dual specificity mitogen-activated protein kinase kinase 7-like isoform X1 [K04431; EC 2.7.12.2]
- 120017495: mitogen-activated protein kinase 8-like isoform X1 [K04440; EC 2.7.11.24]
- 120017496: mitogen-activated protein kinase 8-like [K04440; EC 2.7.11.24]
- 120021529: mitogen-activated protein kinase 9-like isoform X1 [K04440; EC 2.7.11.24]
- 120025947: mitogen-activated protein kinase 10 isoform X1 [K04440; EC 2.7.11.24]
- 120030103: mitogen-activated protein kinase 8-like isoform X1 [K04440; EC 2.7.11.24]
- mapk10 (120044174): mitogen-activated protein kinase 10 isoform X1 [K04440; EC 2.7.11.24]
- 120046176: mitogen-activated protein kinase 8 isoform X1 [K04440; EC 2.7.11.24]
- 120046442: mitogen-activated protein kinase 8-like isoform X1 [K04440; EC 2.7.11.24]
- 120048203: mitogen-activated protein kinase 9-like isoform X1 [K04440; EC 2.7.11.24]
- 120031745: mitogen-activated protein kinase 12-like isoform X1 [K04441; EC 2.7.11.24]
- 120031746: mitogen-activated protein kinase 11-like [K04441; EC 2.7.11.24]
- 120049930: mitogen-activated protein kinase 12-like [K04441; EC 2.7.11.24]
- 120049931: mitogen-activated protein kinase 11-like [K04441; EC 2.7.11.24]
- mapk12a (120054081): mitogen-activated protein kinase 12 isoform X1 [K04441; EC 2.7.11.24]
- 120057678: mitogen-activated protein kinase 14A-like isoform X1 [K04441; EC 2.7.11.24]
- 120058796: mitogen-activated protein kinase 14A-like [K04441; EC 2.7.11.24]
- 120059107: mitogen-activated protein kinase 14A-like isoform X1 [K04441; EC 2.7.11.24]
- mapk13 (120059400): mitogen-activated protein kinase 13 [K04441; EC 2.7.11.24]
- 120060612: mitogen-activated protein kinase 12-like [K04441; EC 2.7.11.24]
- 120060986: mitogen-activated protein kinase 14A isoform X1 [K04441; EC 2.7.11.24]
- 120065006: mitogen-activated protein kinase 14A-like isoform X1 [K04441; EC 2.7.11.24]
- 120066420: mitogen-activated protein kinase 12-like isoform X1 [K04441; EC 2.7.11.24]
- 120020236: transcription factor AP-1-like [K04448]
- 120026472: transcription factor AP-1-like [K04448]
- 120036885: transcription factor AP-1-like [K04448]
- 120052552: transcription factor AP-1-like isoform X1 [K04448]
- 120054896: transcription factor AP-1-like [K04448]
- 120056039: transcription factor AP-1-like [K04448]
- atf2 (120058257): cyclic AMP-dependent transcription factor ATF-2 isoform X1 [K04450]
- myd88 (120050282): myeloid differentiation primary response protein MyD88 [K04729]
- irak1 (120061459): interleukin-1 receptor-associated kinase 1 [K04730; EC 2.7.11.1]
- 120066164: interleukin-1 receptor-associated kinase 4-like isoform X1 [K04733; EC 2.7.11.1]
- 120019583: NF-kappa-B inhibitor alpha-like [K04734]
- 120017683: ubiquitin-conjugating enzyme E2 D4-like [K06689; EC 2.3.2.23]
- ube2d4 (120020873): ubiquitin-conjugating enzyme E2 D4 isoform X1 [K06689; EC 2.3.2.23]
- 120021492: ubiquitin-conjugating enzyme E2 D2 isoform X1 [K06689; EC 2.3.2.23]
- 120038401: ubiquitin-conjugating enzyme E2 D2-like isoform X1 [K06689; EC 2.3.2.23]
- 120042705: ubiquitin-conjugating enzyme E2 D4-like [K06689; EC 2.3.2.23]
- 120042709: ubiquitin-conjugating enzyme E2 D4-like [K06689; EC 2.3.2.23]
- 120046584: ubiquitin-conjugating enzyme E2 D4-like [K06689; EC 2.3.2.23]
- ube2d2 (120047964): ubiquitin-conjugating enzyme E2 D2 [K06689; EC 2.3.2.23]
- 120048159: ubiquitin-conjugating enzyme E2 D2-like [K06689; EC 2.3.2.23]
- 120057308: ubiquitin-conjugating enzyme E2 D2 [K06689; EC 2.3.2.23]
- 120062368: ubiquitin-conjugating enzyme E2 D2-like isoform X1 [K06689; EC 2.3.2.23]
- 120062451: ubiquitin-conjugating enzyme E2 D2 isoform X1 [K06689; EC 2.3.2.23]
- 120063241: ubiquitin-conjugating enzyme E2 D4 isoform X1 [K06689; EC 2.3.2.23]
- ikbkb (120039020): inhibitor of nuclear factor kappa-B kinase subunit beta isoform X1 [K07209; EC 2.7.11.10]
- 120030209: ankyrin-2-like [K09255]
- 120049577: ankyrin-2-like [K09255]
- 120032047: ubiquitin-conjugating enzyme E2 N-like [K10580; EC 2.3.2.23]
- 120050001: ubiquitin-conjugating enzyme E2 N-like [K10580; EC 2.3.2.23]
- 120054064: ubiquitin-conjugating enzyme E2 N [K10580; EC 2.3.2.23]
- 120066405: ubiquitin-conjugating enzyme E2 N [K10580; EC 2.3.2.23]
- 120020281: ubiquitin-conjugating enzyme E2 variant 2-like isoform X1 [K10704]
- ube2v2 (120055967): ubiquitin-conjugating enzyme E2 variant 2 isoform X1 [K10704]
- 120061129: ubiquitin-conjugating enzyme E2 variant 1 [K10704]
- 120064331: ubiquitin-conjugating enzyme E2 variant 1-like [K10704]
- 120065425: ubiquitin-conjugating enzyme E2 variant 1-like [K10704]
- 120051672: dual oxidase 2-like [K13411; EC 1.6.3.1, 1.11.1.-]
- 120065946: dual oxidase 2-like [K13411; EC 1.6.3.1, 1.11.1.-]
- birc2 (120042228): baculoviral IAP repeat-containing protein 2/3 [K16060]
- 120052513: FAS-associated factor 1 [K20703]
- faf1 (120054856): FAS-associated factor 1 [K20703]
